Organism: Acinetobacter colistiniresistens. Proteins placed by automatic annotation (unreviewed entries).

Sub-pathway: XMP from xanthine
Step 1 of 1: xanthine phosphoribosyltransferase (EC 2.4.2.22). Genes: xpt (F889_04023, N9PFC5)
  XMP + diphosphate = xanthine + 5-phospho-alpha-D-ribose 1-diphosphate [RHEA:10800]

Pathway: XMP biosynthesis via salvage pathway (purine metabolism) in Acinetobacter colistiniresistens.
